Cyanoamino acid metabolism - Caballeronia cordobensis
KEGG pathway bue00460
Organism: Caballeronia cordobensis (Prokaryotes > Bacteria > Betaproteobacteria > Caballeronia)
The steps and any description are KEGG's general ones. This genome's genes are matched to them by orthology.
Class: Metabolism > Metabolism of other amino acids

## Reactions
  Formamide => Ammonia. Formamide + H2O <=> Formate + Ammonia (R00524, EC 3.5.1.49). Catalysed by formamidase: fmdA (BRPE67_BCDS04650).
  alpha-Aminopropiononitrile => Alanine. alpha-Aminopropiononitrile + 2 H2O <=> Alanine + Ammonia (R03542, EC 3.5.5.1). Catalysed by nitrilase: BRPE67_BCDS04360, BRPE67_BCDS03320.
  gamma-Amino-gamma-cyanobutanoate => Glutamate. gamma-Amino-gamma-cyanobutanoate + 2 H2O <=> Glutamate + Ammonia (R01887, EC 3.5.5.1). Catalysed by nitrilase: BRPE67_BCDS04360, BRPE67_BCDS03320.
  L-Asparagine => L-Aspartate. L-Asparagine + H2O <=> L-Aspartate + Ammonia (R00485, EC 3.5.1.1). Catalysed by L-asparaginase: BRPE67_CCDS07680, BRPE67_ACDS12010; L-asparaginase / beta-aspartyl-peptidase: BRPE67_BCDS13260.
  3-Cyano-L-alanine => gamma-Glutamyl-beta-cyanoalanine. 3-Cyano-L-alanine + L-Glutamate <=> gamma-Glutamyl-beta-cyanoalanine + H2O (R03970, EC 2.3.2.2). Catalysed by gamma-glutamyltranspeptidase / glutathione hydrolase: BRPE67_CCDS09970, BRPE67_DCDS02600, BRPE67_BCDS07120, BRPE67_ACDS04080.
  3-Aminopropiononitrile => gamma-Glutamyl-beta-aminopropiononitrile. 3-Aminopropiononitrile + L-Glutamate <=> gamma-Glutamyl-beta-aminopropiononitrile + H2O (R03971, EC 2.3.2.2). Catalysed by gamma-glutamyltranspeptidase / glutathione hydrolase: BRPE67_CCDS09970, BRPE67_DCDS02600, BRPE67_BCDS07120, BRPE67_ACDS04080.
  Glycine <=> L-Serine. 5,10-Methylenetetrahydrofolate + Glycine + H2O <=> Tetrahydrofolate + L-Serine (R00945, EC 2.1.2.1). Catalysed by glycine hydroxymethyltransferase: glyA (BRPE67_DCDS08450), glyA (BRPE67_ACDS22380), glyA (BRPE67_CCDS15050).
